One subsystem of Nitrospiraceae bacterium isolate NOB02 (Dengtongchu/Genome-metabolic-model), a genome-scale metabolic model of Nitrospiraceae bacterium: 13 reactions and 13 genes.
The model file names no subsystems; reactions are grouped by the subsystem or pathway that their identifiers have in BiGG, VMH, KEGG or MetaCyc, so a group may be only a fragment of its pathway.

1. Beta-D-Glucose-6-phosphate NADP+ 1-oxoreductase, EC 1.1.1.363, 1.1.1.49
   Beta D glucose 6 phosphate + NADP+ => 6-phospho-D-glucono-1,5-lactone + H+ + NADPH  (cytosol)
   Genes: MEX5280207_1 or MEX5280875_1

2. Glucose 6-phosphate dehydrogenase, EC 1.1.1.363, 1.1.1.49
   D-Glucose 6-phosphate + NADP+ <=> 6-phospho-D-glucono-1,5-lactone + H+ + NADPH  (cytosol)
   Genes: MEX5280207_1 or MEX5280875_1

3. 6-phosphogluconolactonase, EC 3.1.1.31
   6-phospho-D-glucono-1,5-lactone + H2O => 6-Phospho-D-gluconate + H+  (cytosol)
   Genes: MEX5281859_1

4. Phosphogluconate dehydrogenase, EC 1.1.1.351, 1.1.1.44
   6-Phospho-D-gluconate + NADP+ => CO2 + NADPH + D-Ribulose 5-phosphate  (cytosol)
   Genes: MEX5280208_1

5. Ribulose 5-phosphate 3-epimerase, EC 5.1.3.1
   D-Ribulose 5-phosphate <=> D-Xylulose 5-phosphate  (cytosol)
   Genes: MEX5281805_1

6. Phosphoketolase (xylulose-5-phosphate utilizing)
   Phosphate + D-Xylulose 5-phosphate => Acetyl phosphate + Glyceraldehyde 3-phosphate + H2O  (cytosol)
   Genes: MEX5283891_1

7. Transaldolase, EC 2.2.1.2
   Glyceraldehyde 3-phosphate + Sedoheptulose 7-phosphate <=> D-Erythrose 4-phosphate + D-Fructose 6-phosphate  (cytosol)
   Genes: MEX5280422_1 or MEX5280511_1

8. Sedoheptulose 1,7-bisphosphate D-glyceraldehyde-3-phosphate-lyase, EC 4.1.2.13
   Sedoheptulose 1,7-bisphosphate <=> Dihydroxyacetone phosphate + D-Erythrose 4-phosphate  (cytosol)

9. Transketolase, EC 2.2.1.1
   D-Erythrose 4-phosphate + D-Xylulose 5-phosphate <=> D-Fructose 6-phosphate + Glyceraldehyde 3-phosphate  (cytosol)
   Genes: MEX5282014_1 or MEX5282162_1

10. Transketolase, EC 2.2.1.1
   Alpha-D-Ribose 5-phosphate + D-Xylulose 5-phosphate <=> Glyceraldehyde 3-phosphate + Sedoheptulose 7-phosphate  (cytosol)
   Genes: MEX5282014_1 or MEX5282162_1

11. Phosphofructokinase (s7p), EC 2.7.1.11
   ATP + Sedoheptulose 7-phosphate => ADP + H+ + Sedoheptulose 1,7-bisphosphate  (cytosol)
   Genes: MEX5283796_1

12. Ribose-5-phosphate isomerase, EC 5.3.1.6
   Alpha-D-Ribose 5-phosphate <=> D-Ribulose 5-phosphate  (cytosol)
   Genes: MEX5281861_1

13. PPM2_2
   2-deoxy-alpha-D-ribose 1-phosphate => 2-Deoxy-D-ribose 5-phosphate + 2 H+  (cytosol)
   Genes: MEX5280969_1

Subsystem: Pentose phosphate pathway